Organism: Cellulosilyticum lentocellum DSM 5427, genome GCF_000178835.2 (Clostridia); 9 of 10 orthologous groups of one pathway present.

- PyrB, Asparta (COG0540; Hte carbamoyltransferase, catalytic subunit): CLOLE_RS09190 (WP_013656831.1, 308 aa)
- AllB, Dihydroorotase (COG0044; EC 3.5.2.3): CLOLE_RS02965 (WP_013655582.1, 455 aa), CLOLE_RS09195 (WP_013656832.1, 423 aa)
  (S)-dihydroorotate + H2O = N-carbamoyl-L-aspartate + H(+)
- PyrD, Dihydroorotate dehydrogenase (COG0167; EC 1.3.5.2): CLOLE_RS02970 (WP_013655583.1, 494 aa), CLOLE_RS09220 (WP_013656837.1, 315 aa)
  (S)-dihydroorotate + a quinone = orotate + a quinol
- PyrE, Orotate phosphoribosyltransferase (COG0461; EC 2.4.2.10): CLOLE_RS09225 (WP_013656838.1, 223 aa)
  orotidine 5'-phosphate + diphosphate = orotate + 5-phospho-alpha-D-ribose 1-diphosphate
- PyrF, Orotidine-5'-phosphate decarboxylase (COG0284; EC 4.1.1.23): CLOLE_RS09200 (WP_013656833.1, 304 aa)
  orotidine 5'-phosphate + H(+) = UMP + CO2
- Adk, Adenylate kinase (COG0563; EC 2.7.4.3): CLOLE_RS07895 (WP_013656570.1, 188 aa), CLOLE_RS17705 (WP_013658485.1, 215 aa)
  AMP + ATP = 2 ADP
- PyrH, Uridylate kinase (COG0528; EC 2.7.4.22): CLOLE_RS12200 (WP_013657424.1, 235 aa)
  UMP + ATP = UDP + ADP
- Ndk, Nucleoside diphosphate kinase (COG0105; EC 2.7.4.6): CLOLE_RS02410 (WP_013655483.1, 132 aa)
  (1) a ribonucleoside 5'-diphosphate + ATP = a ribonucleoside 5'-triphosphate + ADP. (2) a 2'-deoxyribonucleoside 5'-diphosphate + ATP = a 2'-deoxyribonucleoside 5'-triphosphate + ADP
- PyrG, CTP synthase (UTP-ammonia lyase) (COG0504; EC 6.3.4.2): CLOLE_RS05390 (WP_013656082.1, 536 aa)
  UTP + L-glutamine + ATP + H2O = CTP + L-glutamate + ADP + phosphate + 2 H(+)
Not found in this genome: PyrC (COG0418)

Pathway or system: Pyrimidine biosynthesis.
